# Cfap45
Organism: Mus musculus (translated from human by orthology)
Evidence: text mining, prediction, high-throughput screens or automatic expansion of pathway diagrams; not curated as such by hand
Identifier: Q9D9U9
Protein name: Cilia- and flagella-associated protein 45

Text-mined or predicted regulation:
- Transcription factors without a cited paper, each regulates transcription of Cfap45: Ctcf, Foxa1 [ENCODE-proximal, PAZAR, DoRothEA confidence D]; Egr1, Esr1, Ets1, Fos, Foxp1, Gata2, Stat1, Tfap2c [PAZAR, DoRothEA confidence D]; Foxj2, Prdm1, Znf318 [ReMap, DoRothEA confidence D]; Rad21 [ENCODE-proximal]